EMBL GEMs Ruegeria halocynthiae MOLA R1 13b: Tyrosine, Tryptophan, and Phenylalanine Metabolism
Organism: Ruegeria halocynthiae MOLA R1 13b
19 reactions and 27 genes.
The model file names no subsystems; reactions are grouped by the subsystem or pathway that their identifiers have in BiGG, VMH, KEGG or MetaCyc, so a group may be only a fragment of its pathway.

- D-Erythrose 4-phosphate + H2O + Phosphoenolpyruvate → 2-Dehydro-3-deoxy-D-arabino-heptonate 7-phosphate + Phosphate in the cytosol. 3-deoxy-D-arabino-heptulosonate 7-phosphate synthetase (EC 2.5.1.54), encoded by WP_037306808.1.
- 2-Dehydro-3-deoxy-D-arabino-heptonate 7-phosphate → 3-Dehydroquinate + Phosphate in the cytosol. 3-dehydroquinate synthase (EC 4.2.3.4), encoded by WP_037307240.1 or WP_051927516.1.
- 3-Dehydroquinate → 3-Dehydroshikimate + H2O in the cytosol. 3-dehydroquinate dehydratase, irreversible (EC 4.2.1.10), encoded by WP_037306837.1.
- 3-Dehydroshikimate + H+ + NADPH ⇌ NADP+ + Shikimate in the cytosol. Shikimate dehydrogenase (EC 1.1.1.282), encoded by WP_037314726.1.
- ATP + Shikimate → ADP + H+ + Shikimate 5-phosphate in the cytosol. Shikimate kinase (EC 2.7.1.71), encoded by WP_037307242.1 or WP_051927516.1.
- Phosphoenolpyruvate + Shikimate 5-phosphate ⇌ 5-O-(1-Carboxyvinyl)-3-phosphoshikimate + Phosphate in the cytosol. 3-phosphoshikimate 1-carboxyvinyltransferase (EC 2.5.1.19), encoded by WP_037310887.1.
- 5-O-(1-Carboxyvinyl)-3-phosphoshikimate → Chorismate + Phosphate in the cytosol. Chorismate synthase (EC 4.2.3.5), encoded by WP_037313958.1.
- Chorismate + L-Glutamine → Anthranilate + L-Glutamate + H+ + Pyruvate in the cytosol. Anthranilate synthase (EC 4.1.3.27), encoded by WP_037315722.1 and WP_037315728.1.
- Anthranilate + 5-Phospho-alpha-D-ribose 1-diphosphate → Diphosphate + N-(5-Phospho-D-ribosyl)anthranilate in the cytosol. Anthranilate phosphoribosyltransferase (EC 2.4.2.18), encoded by WP_037315731.1.
- N-(5-Phospho-D-ribosyl)anthranilate → 1-(2-Carboxyphenylamino)-1-deoxy-D-ribulose 5-phosphate in the cytosol. Phosphoribosylanthranilate isomerase (irreversible) (EC 5.3.1.24), encoded by WP_037310870.1.
- 1-(2-Carboxyphenylamino)-1-deoxy-D-ribulose 5-phosphate + H+ → C'-(3-Indolyl)-glycerol 3-phosphate + CO2 + H2O in the cytosol. Indole-3-glycerol-phosphate synthase (EC 4.1.1.48), encoded by WP_037315734.1.
- C'-(3-Indolyl)-glycerol 3-phosphate + L-Serine → Glyceraldehyde 3-phosphate + H2O + L-Tryptophan in the cytosol. Tryptophan synthase (indoleglycerol phosphate) (EC 4.2.1.20), encoded by WP_037312006.1 and WP_037312011.1.
- C'-(3-Indolyl)-glycerol 3-phosphate → Glyceraldehyde 3-phosphate + Indole in the cytosol. Tryptophan synthase (indoleglycerol phosphate) (EC 4.2.1.20), encoded by WP_037312006.1.
- Indole + L-Serine → H2O + L-Tryptophan in the cytosol. Tryptophan synthase (indole) (EC 4.2.1.20), encoded by WP_037312011.1.
- 2-Oxoglutarate + L-Phenylalanine ⇌ L-Glutamate + Phenylpyruvate in the cytosol. Phenylalanine transaminase (EC 2.6.1.9), encoded by WP_037306897.1 or WP_037308595.1 or WP_037310210.1 or WP_037312953.1 or WP_037313936.1 or WP_037315059.1 or WP_037315716.1 or WP_037316823.1.
- 2-Oxoglutarate + L-Tyrosine ⇌ 3-(4-Hydroxyphenyl)pyruvate + L-Glutamate in the cytosol. Tyrosine transaminase (EC 2.6.1.1, 2.6.1.5, 2.6.1.57), encoded by WP_037308595.1 or WP_037310210.1 or WP_037312953.1 or WP_037315059.1 or WP_037315716.1.
- Chorismate → Prephenate in the cytosol. Chorismate mutase (EC 5.4.99.5), encoded by WP_037310730.1 or WP_037311255.1 or WP_037315026.1.
- NAD+ + Prephenate → 3-(4-Hydroxyphenyl)pyruvate + CO2 + NADH in the cytosol. Prephenate dehydrogenase (EC 1.3.1.12), encoded by WP_037308593.1 or WP_037310887.1 or WP_037311255.1.
- H+ + Prephenate → CO2 + H2O + Phenylpyruvate in the cytosol. Prephenate dehydratase (EC 4.2.1.91), encoded by WP_037310730.1 or WP_037315026.1.

Genes: WP_037315731.1, WP_037315722.1, WP_037315728.1, WP_037310730.1, WP_037311255.1, WP_037315026.1, WP_037313958.1, WP_037306808.1, WP_037307240.1, WP_051927516.1, WP_037306837.1, WP_037315734.1, WP_037306897.1, WP_037308595.1, WP_037310210.1, WP_037312953.1, WP_037313936.1, WP_037315059.1, WP_037315716.1, WP_037316823.1, WP_037308593.1, WP_037310887.1, WP_037310870.1, WP_037314726.1, WP_037307242.1, WP_037312006.1, WP_037312011.1